# Guca2b
Organism: Rattus norvegicus (translated from human by orthology)
Identifier: P70668
Protein name: Guanylate cyclase activator 2B

Regulation collected from pathway and interaction resources:
1. Gucy2e (Retinal guanylyl cyclase 1) acts on Guca2b [HPRD, PhosphoPoint; PMID 9698373]
2. Hsf1 represses transcription of Guca2b [TRRUST, DoRothEA confidence D; PMID 22129966]